MapMan bin: Protein biosynthesis > organelle machinery > plastidial ribosome > large ribosomal subunit proteome > component psRPL29
Species: Selaginella moellendorffii
Database: MapMan bin assignment (PLAZA 5.0)
Identifier: 17.7.2.1.25
Parent bin: Protein biosynthesis > organelle machinery > plastidial ribosome > large ribosomal subunit proteome

Genes assigned to this bin (1):
- SMO347G0042
